3-phosphoinositide degradation (part 1 of 4)

Organism: Homo sapiens
Source: HumanCyc 17.1
This pathway was predicted computationally in this organism.

Identifier: PWY-6368
Synonyms: phosphatidyl-inositol 3,4,5-trisphosphate degradation
Pathway class: Fatty Acid and Lipid Degradation
Evidence: computational

Reactions in order (part 1 of 4):
1. H2O + 1-phosphatidyl-1D-myo-inositol 3,4,5-trisphosphate => a 1-phosphatidyl-1D-myo-inositol 3,4-bisphosphate + phosphate (EC 3.1.3.86; RXN-10036)
   enzyme: phosphatidylinositol-3,4,5-trisphosphate 5-phosphatase, encoded by SYNJ2; evidence: experimental, PMID 9388224. Note: General Background The signalling activities of both D-myo-inositol (1,4,5)-trisphosphate and D-myo-inositol (1,3,4,5)-tetrakisphosphate are terminated by hydrolysis of their 5-phosphate groups. The inositol polyphosphate 5-phosphatases have been subdivided into four subgroups based on their size and substrate specificity [PMID 9038219, 9838104]. Type I enzymes hydrolyze only the water soluble D-myo-inositol (1,4,5)-trisphosphate and D-myo-inositol (1,3,4,5)-tetrakisphosphate [PMID 8198557, 8006039]. Type II enzymes also accept the insoluble phospholipids 1-phosphatidyl-1D-myo-inositol 3,4,5-trisphosphate and a 1-phosphatidyl-1D-myo-inositol 4,5-bisphosphate as substrates [PMID 7721860, 7556092]. Type III enzymes hydrolyze only phosphoinositides and inositol polyphosphates that have a 3-position phosphate group, such as 1-phosphatidyl-1D-myo-inositol 3,4,5-trisphosphate [PMID 7556092]. Type IV enzymes hydrolyze 1-phosphatidyl-1D-myo-inositol 3,5-bisphosphate, 1-phosphatidyl-1D-myo-inositol 3,4,5-trisphosphate, and a 1-phosphatidyl-1D-myo-inositol 4,5-bisphosphate D-myo-inositol (1,3,4,5)-tetrakisphosphate [PMID 9038219]. They do not accept water soluble cyclitols [PMID 10764818]. About This Protein synaptojanin 2 is an isoform of synaptojanin 1, a protein found in nerve terminals, which has a broader tissue distribution. The carboxyl-terminal proline-rich regions of the two isoforms bear little homology. Expression of synaptojanin 2 in COS7 cells produced a 140-kDa protein with inositol 5'-phosphatase actvity [PMID 9388224]. CHO cells transfected with synaptojanin 1 and 2 showed different subcellular localizations for the two isoforms: synaptojanin 2 was predominantly associated with the particulate fraction, while synaptojanin 1 was mainly in the soluble fraction of cell homogenates [PMID 9388224]. Synaptojanin 2 directly and specifically interacts with Rac1 in a GTP-dependent manner [PMID 11084340]. The protein has several alternatively spliced forms [PMID 9636665]. Both amphiphysin and endophilin, two partners synaptojanin 1, bind synaptojanin 2B2, whereas only amphiphysin binds synaptojanin 2B1. synaptojanin 2B1 is localized at nerve terminals in brain and at the spermatid manchette in testis [PMID 11498538].
   enzyme: phosphatidylinositol-3,4,5-trisphosphate 5-phosphatase, encoded by PMPCA; evidence: experimental, PMID 10764818. Note: General Background The signalling activities of both D-myo-inositol (1,4,5)-trisphosphate and D-myo-inositol (1,3,4,5)-tetrakisphosphate are terminated by hydrolysis of their 5-phosphate groups. The inositol polyphosphate 5-phosphatases have been subdivided into four subgroups based on their size and substrate specificity [PMID 9038219, 9838104]. Type I enzymes hydrolyze only the water soluble D-myo-inositol (1,4,5)-trisphosphate and D-myo-inositol (1,3,4,5)-tetrakisphosphate [PMID 8198557, 8006039]. Type II enzymes also accept the insoluble phospholipids 1-phosphatidyl-1D-myo-inositol 3,4,5-trisphosphate and a 1-phosphatidyl-1D-myo-inositol 4,5-bisphosphate as substrates [PMID 7721860, 7556092]. Type III enzymes hydrolyze only phosphoinositides and inositol polyphosphates that have a 3-position phosphate group, such as 1-phosphatidyl-1D-myo-inositol 3,4,5-trisphosphate [PMID 7556092]. Type IV enzymes hydrolyze 1-phosphatidyl-1D-myo-inositol 3,5-bisphosphate, 1-phosphatidyl-1D-myo-inositol 3,4,5-trisphosphate, and a 1-phosphatidyl-1D-myo-inositol 4,5-bisphosphate D-myo-inositol (1,3,4,5)-tetrakisphosphate [PMID 9038219]. They do not accept water soluble cyclitols [PMID 10764818]. About This Protein HS09270 encodes a type IV inositol polyphosphate 5-phosphatase. An EST from human infant brain was identified by searching for conserved 5-phosphatase motifs. The EST was used to screen a human fetal brain cDNA library, and the full sequence was obtained. The enzyme was overexpressed in cultured insect cells using the Bac-to-Bac expression system, and a His-tagged version was purified [PMID 10764818]. The enzyme hydrolyzes only lipid substrates, 1-phosphatidyl-1D-myo-inositol 3,4,5-trisphosphate and a 1-phosphatidyl-1D-myo-inositol 4,5-bisphosphate. It is a highly basic protein (pI = 8.8) and has the greatest affinity toward phosphatidylinositol 3,4,5-trisphosphate of known 5-phosphatases. The protein was found to be highly expressed in the human brain. mRNA was detected in many tissues and cell lines.
   enzyme: phosphatidylinositol-3,4,5-trisphosphate 5-phosphatase, encoded by INPP5B; evidence: experimental, PMID 1718960. Note: General Background The signalling activities of both D-myo-inositol (1,4,5)-trisphosphate and D-myo-inositol (1,3,4,5)-tetrakisphosphate are terminated by hydrolysis of their 5-phosphate groups. The inositol polyphosphate 5-phosphatases have been subdivided into four subgroups based on their size and substrate specificity [PMID 9038219, 9838104]. Type I enzymes hydrolyze only the water soluble D-myo-inositol (1,4,5)-trisphosphate and D-myo-inositol (1,3,4,5)-tetrakisphosphate [PMID 8198557, 8006039]. Type II enzymes also accept the insoluble phospholipids 1-phosphatidyl-1D-myo-inositol 3,4,5-trisphosphate and a 1-phosphatidyl-1D-myo-inositol 4,5-bisphosphate as substrates [PMID 7721860, 7556092]. Type III enzymes hydrolyze only phosphoinositides and inositol polyphosphates that have a 3-position phosphate group, such as 1-phosphatidyl-1D-myo-inositol 3,4,5-trisphosphate [PMID 7556092]. Type IV enzymes hydrolyze 1-phosphatidyl-1D-myo-inositol 3,5-bisphosphate, 1-phosphatidyl-1D-myo-inositol 3,4,5-trisphosphate, and a 1-phosphatidyl-1D-myo-inositol 4,5-bisphosphate D-myo-inositol (1,3,4,5)-tetrakisphosphate [PMID 9038219]. They do not accept water soluble cyclitols [PMID 10764818]. About This Protein The type II inositol-1,4,5-trisphosphate 5-phosphatase was the second human isoform to be isolated from platelet lysates. The cDNA was cloned and expressed in Cos7 cells and as a TrpE fusion in E. coli [PMID 1718960], and in Sf9 insect cells [PMID 7721860]. The enzyme from mouse was shown to exist in several alternative splice forms that exhibit differential localization. The gene sequence contains a C-terminal prenylation site (CHPL), suggesting that it is isoprenylated as a mechanism for membrane attachment [PMID 7721860]. It has been demonstrated that the N-terminal region is as important as the C-terminal motif in mediating membrane association.
   enzyme: phosphatidylinositol 3,4,5-trisphosphate 5-phosphatase, encoded by INPP5F; activated by Mg2+; evidence: experimental, PMID 11274189. Note: The HS12255 (SAC2) gene was identified based on the fact that it contains a Sac domain, a domain associated with inositol polyphosphate phosphatase activity. Unlike other mammalian Sac-containing proteins, this gene has no counterpart in yeast [PMID 11274189]. Northern analysis showed that the transcript of this gene was present in every tissue tested, but was especially high in the brain, heart, skeletal muscle, kidney, and placenta. A cDNA encoding the protein was used to generate a GST-conjugated full-length construct, which was expressed in insect cells and purified [PMID 11274189]. The recombinant protein catalyzed a 5-phosphatase reaction only with the two lipid substrates a 1-phosphatidyl-1D-myo-inositol 4,5-bisphosphate and 1-phosphatidyl-1D-myo-inositol 3,4,5-trisphosphate. These substrates are similar to those of type II inositol phosphate phosphatases, but the enzymne differs from those enzymes by the fact that soluble inositol phosphates are not recognized [PMID 11274189].
   enzyme: phosphatidylinositol-3,4,5-trisphosphate 5-phosphatase, encoded by INPP5D; inhibited by 2,3-diphosphoglycerate, p-hydroxymercuribenzoate; evidence: experimental, PMID 8769125. Note: General Background The signalling activities of both D-myo-inositol (1,4,5)-trisphosphate and D-myo-inositol (1,3,4,5)-tetrakisphosphate are terminated by hydrolysis of their 5-phosphate groups. The inositol polyphosphate 5-phosphatases have been subdivided into four subgroups based on their size and substrate specificity [PMID 9038219, 9838104]. Type I enzymes hydrolyze only the water soluble D-myo-inositol (1,4,5)-trisphosphate and D-myo-inositol (1,3,4,5)-tetrakisphosphate [PMID 8198557, 8006039]. Type II enzymes also accept the insoluble phospholipids 1-phosphatidyl-1D-myo-inositol 3,4,5-trisphosphate and a 1-phosphatidyl-1D-myo-inositol 4,5-bisphosphate as substrates [PMID 7721860, 7556092]. Type III enzymes hydrolyze only phosphoinositides and inositol polyphosphates that have a 3-position phosphate group, such as 1-phosphatidyl-1D-myo-inositol 3,4,5-trisphosphate [PMID 7556092]. Type IV enzymes hydrolyze 1-phosphatidyl-1D-myo-inositol 3,5-bisphosphate, 1-phosphatidyl-1D-myo-inositol 3,4,5-trisphosphate, and a 1-phosphatidyl-1D-myo-inositol 4,5-bisphosphate D-myo-inositol (1,3,4,5)-tetrakisphosphate [PMID 9038219]. They do not accept water soluble cyclitols [PMID 10764818]. About This Protein SHIP stand for SH2-containing inositol 5-phosphatase. The two SHIP isoforms SHIP1 and SHIP2 (encoded by HS09849 and HS09233, respectively) contain an N-terminal SH2 domain, a catalytic domain, and a C-terminal proline-rich region with consensus sites for SH3 domain interactions. Based on their substrate specificity, they are classified as type III enzymes [PMID 11274189]. The SHIP1 protein is known to associate with the activated Shc protein (which also binds to Grb2/Sos1 complexes) [PMID 8643691, 8723348] after stimulation by different receptors, including many cytokine receptors as well as B- and T-cell receptors [PMID 8874179, 11692111]. Membrane recruitment of SHIP1 is responsible for the inhibitory signals that modulate phosphatidylinositol 3-kinase (PI3K)-dependent signaling pathways [PMID 12393695]. The cDNA encoding SHIP was cloned from a human placenta library and expressed in COS-7 cells [PMID 8769125].
   enzyme: phosphatidylinositol-3,4,5-trisphosphate 5-phosphatase, encoded by OCRL; evidence: experimental, PMID 7761412. Note: General Background The signalling activities of both D-myo-inositol (1,4,5)-trisphosphate and D-myo-inositol (1,3,4,5)-tetrakisphosphate are terminated by hydrolysis of their 5-phosphate groups. The inositol polyphosphate 5-phosphatases have been subdivided into four subgroups based on their size and substrate specificity [PMID 9038219, 9838104]. Type I enzymes hydrolyze only the water soluble D-myo-inositol (1,4,5)-trisphosphate and D-myo-inositol (1,3,4,5)-tetrakisphosphate [PMID 8198557, 8006039]. Type II enzymes also accept the insoluble phospholipids 1-phosphatidyl-1D-myo-inositol 3,4,5-trisphosphate and a 1-phosphatidyl-1D-myo-inositol 4,5-bisphosphate as substrates [PMID 7721860, 7556092]. Type III enzymes hydrolyze only phosphoinositides and inositol polyphosphates that have a 3-position phosphate group, such as 1-phosphatidyl-1D-myo-inositol 3,4,5-trisphosphate [PMID 7556092]. Type IV enzymes hydrolyze 1-phosphatidyl-1D-myo-inositol 3,5-bisphosphate, 1-phosphatidyl-1D-myo-inositol 3,4,5-trisphosphate, and a 1-phosphatidyl-1D-myo-inositol 4,5-bisphosphate D-myo-inositol (1,3,4,5)-tetrakisphosphate [PMID 9038219]. They do not accept water soluble cyclitols [PMID 10764818]. About This Protein Mutations linked to the disease oculocerebrorenal syndrome of Lowe (a rare X-linked disorder characterized by mental retardation, congenital cataracts, and Fanconi syndrome of the proximal renal tubules) led to the identification of the OCRL gene on the chromosomal region Xq25-26 [PMID 9048911, 8504307]. The encoded protein, which is highly homologous to HS05898 [PMID 1321346], was expressed in baculovirus-infected Sf9 insect cells and found to catalyze the reactions of a type II phospatidylinositol polyphosphate 5-phosphatase [PMID 7761412]. The OCRL protein has been found in the Golgi complex in fibroblasts [PMID 7573041] and in lysosomes in kidney proximal tubule cell lines of a patient with Lowe syndrome [PMID 9430698].
   enzyme: Phosphatidylinositol-3,4,5-trisphosphate 5-phosphatase 1, encoded by INPP5D. Note: General Background The signalling activities of both D-myo-inositol (1,4,5)-trisphosphate and D-myo-inositol (1,3,4,5)-tetrakisphosphate are terminated by hydrolysis of their 5-phosphate groups. The inositol polyphosphate 5-phosphatases have been subdivided into four subgroups based on their size and substrate specificity [PMID 9038219, 9838104]. Type I enzymes hydrolyze only the water soluble D-myo-inositol (1,4,5)-trisphosphate and D-myo-inositol (1,3,4,5)-tetrakisphosphate [PMID 8198557, 8006039]. Type II enzymes also accept the insoluble phospholipids 1-phosphatidyl-1D-myo-inositol 3,4,5-trisphosphate and a 1-phosphatidyl-1D-myo-inositol 4,5-bisphosphate as substrates [PMID 7721860, 7556092]. Type III enzymes hydrolyze only phosphoinositides and inositol polyphosphates that have a 3-position phosphate group, such as 1-phosphatidyl-1D-myo-inositol 3,4,5-trisphosphate [PMID 7556092]. Type IV enzymes hydrolyze 1-phosphatidyl-1D-myo-inositol 3,5-bisphosphate, 1-phosphatidyl-1D-myo-inositol 3,4,5-trisphosphate, and a 1-phosphatidyl-1D-myo-inositol 4,5-bisphosphate D-myo-inositol (1,3,4,5)-tetrakisphosphate [PMID 9038219]. They do not accept water soluble cyclitols [PMID 10764818]. About This Protein SHIP stand for SH2-containing inositol 5-phosphatase. The two SHIP isoforms SHIP1 and SHIP2 (encoded by HS09849 and HS09233, respectively) contain an N-terminal SH2 domain, a catalytic domain, and a C-terminal proline-rich region with consensus sites for SH3 domain interactions. Based on their substrate specificity, they are classified as type III enzymes [PMID 11274189]. The SHIP1 protein is known to associate with the activated Shc protein (which also binds to Grb2/Sos1 complexes) [PMID 8643691, 8723348] after stimulation by different receptors, including many cytokine receptors as well as B- and T-cell receptors [PMID 8874179, 11692111]. Membrane recruitment of SHIP1 is responsible for the inhibitory signals that modulate phosphatidylinositol 3-kinase (PI3K)-dependent signaling pathways [PMID 12393695]. The cDNA encoding SHIP was cloned from a human placenta library and expressed in COS-7 cells [PMID 8769125].
   enzyme: phosphatidylinositol-3,4,5-trisphosphate 5-phosphatase, encoded by INPP5K; evidence: experimental, PMID 10753883. Note: General Background The signalling activities of both D-myo-inositol (1,4,5)-trisphosphate and D-myo-inositol (1,3,4,5)-tetrakisphosphate are terminated by hydrolysis of their 5-phosphate groups. The inositol polyphosphate 5-phosphatases have been subdivided into four subgroups based on their size and substrate specificity [PMID 9038219, 9838104]. Type I enzymes hydrolyze only the water soluble D-myo-inositol (1,4,5)-trisphosphate and D-myo-inositol (1,3,4,5)-tetrakisphosphate [PMID 8198557, 8006039]. Type II enzymes also accept the insoluble phospholipids 1-phosphatidyl-1D-myo-inositol 3,4,5-trisphosphate and a 1-phosphatidyl-1D-myo-inositol 4,5-bisphosphate as substrates [PMID 7721860, 7556092]. Type III enzymes hydrolyze only phosphoinositides and inositol polyphosphates that have a 3-position phosphate group, such as 1-phosphatidyl-1D-myo-inositol 3,4,5-trisphosphate [PMID 7556092]. Type IV enzymes hydrolyze 1-phosphatidyl-1D-myo-inositol 3,5-bisphosphate, 1-phosphatidyl-1D-myo-inositol 3,4,5-trisphosphate, and a 1-phosphatidyl-1D-myo-inositol 4,5-bisphosphate D-myo-inositol (1,3,4,5)-tetrakisphosphate [PMID 9038219]. They do not accept water soluble cyclitols [PMID 10764818]. About This Protein The cDNA encoding Skeletal muscle and Kidney-enriched Inositol Phosphatase (SKIP) was cloned and expressed in COS-7 cells [PMID 10753883]. The gene is ubiquitously expressed and especially abundant in skeletal muscle, heart, and kidney. Baculovirus-expressed recombinant protein exhibited 5-phosphatase activities toward all of the type II substrates including D-myo-inositol (1,4,5)-trisphosphate, D-myo-inositol (1,3,4,5)-tetrakisphosphate, a 1-phosphatidyl-1D-myo-inositol 4,5-bisphosphate, and 1-phosphatidyl-1D-myo-inositol 3,4,5-trisphosphate. However, affinity towards a 1-phosphatidyl-1D-myo-inositol 4,5-bisphosphate was 6-fold more than for D-myo-inositol (1,4,5)-trisphosphate [PMID 10753883]. The protein localizes to the cytosol in regions lacking actin stress fibers [PMID 10753883]. It is thought that this protein may negatively regulate the actin cytoskeleton. Alternative splicing of this gene results in two transcript variants encoding different isoforms.
   enzyme: phosphatidylinositol-3,4,5-trisphosphate 5-phosphatase, encoded by SYNJ1; evidence: experimental, PMID 8552192. Note: General Background The signalling activities of both D-myo-inositol (1,4,5)-trisphosphate and D-myo-inositol (1,3,4,5)-tetrakisphosphate are terminated by hydrolysis of their 5-phosphate groups. The inositol polyphosphate 5-phosphatases have been subdivided into four subgroups based on their size and substrate specificity [PMID 9038219, 9838104]. Type I enzymes hydrolyze only the water soluble D-myo-inositol (1,4,5)-trisphosphate and D-myo-inositol (1,3,4,5)-tetrakisphosphate [PMID 8198557, 8006039]. Type II enzymes also accept the insoluble phospholipids 1-phosphatidyl-1D-myo-inositol 3,4,5-trisphosphate and a 1-phosphatidyl-1D-myo-inositol 4,5-bisphosphate as substrates [PMID 7721860, 7556092]. Type III enzymes hydrolyze only phosphoinositides and inositol polyphosphates that have a 3-position phosphate group, such as 1-phosphatidyl-1D-myo-inositol 3,4,5-trisphosphate [PMID 7556092]. Type IV enzymes hydrolyze 1-phosphatidyl-1D-myo-inositol 3,5-bisphosphate, 1-phosphatidyl-1D-myo-inositol 3,4,5-trisphosphate, and a 1-phosphatidyl-1D-myo-inositol 4,5-bisphosphate D-myo-inositol (1,3,4,5)-tetrakisphosphate [PMID 9038219]. They do not accept water soluble cyclitols [PMID 10764818]. About This Protein Synaptojanin 1 was initially identified in nerve terminals and has been implicated in synaptic vesicle recycling [PMID 7982917, 8552192]. It is composed of three domains: a central inositol 5-phosphatase domain, a N-terminal domain homologous to the yeast protein Sac I and a C-terminal proline-rich region that was shown to interact with the SH3 domain of amphiphysin [PMID 8022809]. The protein was also shown to bind to the Epidermal growth factor receptor substrate 15 (Protein Eps15) [PMID 9428629]. A second isoform, synaptojanin 2, shares very little identity at the C-terminal domain [PMID 9388224, 9442075]. CHO cells transfected with synaptojanin 1 and 2 showed different subcellular localizations for the two isoforms: synaptojanin 2 was predominantly associated with the particulate fraction, while synaptojanin 1 was mainly in the soluble fraction of cell homogenates [PMID 9388224]. The HS08354 gene has been located in chromosome 21q22.2 [PMID 10773674].
   enzyme: phosphatidylinositol-3,4,5-trisphosphate 5-phosphatase, encoded by INPPL1; evidence: experimental, PMID 9824312. Note: General Background The signalling activities of both D-myo-inositol (1,4,5)-trisphosphate and D-myo-inositol (1,3,4,5)-tetrakisphosphate are terminated by hydrolysis of their 5-phosphate groups. The inositol polyphosphate 5-phosphatases have been subdivided into four subgroups based on their size and substrate specificity [PMID 9038219, 9838104]. Type I enzymes hydrolyze only the water soluble D-myo-inositol (1,4,5)-trisphosphate and D-myo-inositol (1,3,4,5)-tetrakisphosphate [PMID 8198557, 8006039]. Type II enzymes also accept the insoluble phospholipids 1-phosphatidyl-1D-myo-inositol 3,4,5-trisphosphate and a 1-phosphatidyl-1D-myo-inositol 4,5-bisphosphate as substrates [PMID 7721860, 7556092]. Type III enzymes hydrolyze only phosphoinositides and inositol polyphosphates that have a 3-position phosphate group, such as 1-phosphatidyl-1D-myo-inositol 3,4,5-trisphosphate [PMID 7556092]. Type IV enzymes hydrolyze 1-phosphatidyl-1D-myo-inositol 3,5-bisphosphate, 1-phosphatidyl-1D-myo-inositol 3,4,5-trisphosphate, and a 1-phosphatidyl-1D-myo-inositol 4,5-bisphosphate D-myo-inositol (1,3,4,5)-tetrakisphosphate [PMID 9038219]. They do not accept water soluble cyclitols [PMID 10764818]. About This Protein SHIP stand for SH2-containing inositol 5-phosphatase. The two SHIP isoforms SHIP1 and SHIP2 (encoded by HS09849 and HS09233, respectively) contain an N-terminal SH2 domain, a catalytic domain, and a C-terminal proline-rich region with consensus sites for SH3 domain interactions. Based on their substrate specificity, they are classified as type III enzymes [PMID 11274189]. SHIP2 was identified based on its similarity to SHIP1. Particularly high levels of SHIP2 were found in human heart, skeletal muscle and placenta [PMID 9367831]. SHIP2 was shown to play a predominant role in the control of insulin sensitivity. SHIP2 gene mutations are associated with type 2 diabetes in rats and humans [PMID 12086927]. Growth factors (including epidermal growth (EGF), platelet-derived growth factor (PDGF), nerve growth factor (NGF), and insulin-like growth factor-1 (IGF-1)) as well as insulin itself stimulate tyrosine phosphorylation of the SHIP2 protein [PMID 9660833]. SHIP2 was expressed in an active form both in Escherichia coli and in COS-7 cells [PMID 9824312].
